Glycerophospholipid metabolism - Streptomyces davaonensis
KEGG pathway sdv00564
Organism: Streptomyces davaonensis (Prokaryotes > Bacteria > Actinomycetota > Streptomyces)
The steps and any description are KEGG's general ones. This genome's genes are matched to them by orthology.
Class: Metabolism > Lipid metabolism

[Phosphatidylcholine (PC) biosynthesis, PE => PC (module M00091, complete in this genome)]
Step 1: Phosphatidylethanolamine => Phosphatidyl-N-methylethanolamine. S-Adenosyl-L-methionine + Phosphatidylethanolamine <=> S-Adenosyl-L-homocysteine + Phosphatidyl-N-methylethanolamine (R02056, EC 2.1.1.17). Catalysed by phosphatidylethanolamine/phosphatidyl-N-methylethanolamine N-methyltransferase: BN159_8406.
Step 2: Phosphatidyl-N-methylethanolamine => Phosphatidyl-N-dimethylethanolamine. S-Adenosyl-L-methionine + Phosphatidyl-N-methylethanolamine <=> S-Adenosyl-L-homocysteine + Phosphatidyl-N-dimethylethanolamine (R03424, EC 2.1.1.71). Catalysed by phosphatidylethanolamine/phosphatidyl-N-methylethanolamine N-methyltransferase: BN159_8406.
Step 3: Phosphatidyl-N-dimethylethanolamine => Phosphatidylcholine. S-Adenosyl-L-methionine + Phosphatidyl-N-dimethylethanolamine <=> S-Adenosyl-L-homocysteine + Phosphatidylcholine (R01320, EC 2.1.1.71). Catalysed by phosphatidylethanolamine/phosphatidyl-N-methylethanolamine N-methyltransferase: BN159_8406.

[Phosphatidylethanolamine (PE) biosynthesis, PA => PS => PE (module M00093, complete in this genome)]
Step 1: Phosphatidate => CDP-diacylglycerol. CTP + Phosphatidate <=> Diphosphate + CDP-diacylglycerol (R01799, EC 2.7.7.41). Catalysed by phosphatidate cytidylyltransferase: cdsA (BN159_2781).
Step 2: CDP-diacylglycerol => Phosphatidylserine. CDP-diacylglycerol + L-Serine <=> CMP + Phosphatidylserine (R01800, EC 2.7.8.8). Catalysed by CDP-diacylglycerol---serine O-phosphatidyltransferase: BN159_1958.
Step 3: Phosphatidylserine => Phosphatidylethanolamine. Phosphatidylserine <=> Phosphatidylethanolamine + CO2 (R02055, EC 4.1.1.65). Catalysed by phosphatidylserine decarboxylase: psd (BN159_1957).

[Further reactions]
1,2-Diacyl-sn-glycerol => Phosphatidate. ATP + 1,2-Diacyl-sn-glycerol <=> ADP + Phosphatidate (R02240, EC 2.7.1.107). Catalysed by diacylglycerol kinase (ATP): dagK (BN159_6952).
Phosphatidylcholine => Choline phosphate + 1,2-Diacyl-sn-glycerol. Phosphatidylcholine + H2O <=> 1,2-Diacyl-sn-glycerol + Choline phosphate (R01312, EC 3.1.4.3). Catalysed by phospholipase C: plcN (BN159_1732).
sn-Glycero-3-phosphocholine => sn-Glycerol 3-phosphate + Choline. sn-Glycero-3-phosphocholine + H2O <=> Choline + sn-Glycerol 3-phosphate (R01030, EC 3.1.4.46). Catalysed by glycerophosphoryl diester phosphodiesterase: BN159_1905, BN159_2764, BN159_6510, BN159_7018, BN159_7881, BN159_7169, glpQ1 (BN159_4627), BN159_7825, BN159_6152.
sn-Glycerol 3-phosphate <=> Glycerone phosphate. sn-Glycerol 3-phosphate + NAD+ <=> Glycerone phosphate + NADH + H+ (R00842, EC 1.1.1.94). Catalysed by glycerol-3-phosphate dehydrogenase (NAD(P)+): gpsA (BN159_2837).
1-Acyl-sn-glycerol 3-phosphate => Phosphatidate. Phosphatidate + CoA <=> 1-Acyl-sn-glycerol 3-phosphate + Acyl-CoA (R02241, EC 2.3.1.51). Catalysed by 1-acyl-sn-glycerol-3-phosphate acyltransferase: BN159_7017, plsC3 (BN159_6314), BN159_6789, BN159_7357.
Glycerone phosphate => sn-Glycerol 1-phosphate. sn-Glycerol 1-phosphate + NAD+ <=> Glycerone phosphate + NADH + H+ (R05679, EC 1.1.1.261). Catalysed by glycerol-1-phosphate dehydrogenase [NAD(P)+]: BN159_1607.
Glycerone phosphate => sn-Glycerol 1-phosphate. sn-Glycerol 1-phosphate + NADP+ <=> Glycerone phosphate + NADPH + H+ (R05680, EC 1.1.1.261). Catalysed by glycerol-1-phosphate dehydrogenase [NAD(P)+]: BN159_1607.
sn-Glycerol 3-phosphate <=> Glycerone phosphate. sn-Glycerol 3-phosphate + NADP+ <=> Glycerone phosphate + NADPH + H+ (R00844, EC 1.1.1.94). Catalysed by glycerol-3-phosphate dehydrogenase (NAD(P)+): gpsA.
sn-Glycerol 3-phosphate <=> Glycerone phosphate. sn-Glycerol 3-phosphate + FAD <=> Glycerone phosphate + FADH2 (R00848, EC 1.1.5.3). Catalysed by glycerol-3-phosphate dehydrogenase: glpD2 (BN159_3646), BN159_6921.
Phosphatidylethanolamine => Ethanolamine phosphate + 1,2-Diacyl-sn-glycerol. Phosphatidylethanolamine + H2O <=> 1,2-Diacyl-sn-glycerol + Ethanolamine phosphate (R02052, EC 3.1.4.3). Catalysed by phospholipase C: plcN.
sn-Glycero-3-phosphoethanolamine => Ethanolamine + sn-Glycerol 3-phosphate. sn-Glycero-3-phosphoethanolamine + H2O <=> Ethanolamine + sn-Glycerol 3-phosphate (R01470, EC 3.1.4.46). Catalysed by glycerophosphoryl diester phosphodiesterase: BN159_1905, BN159_2764, BN159_6510, BN159_7018, BN159_7881, BN159_7169, glpQ1, BN159_7825, BN159_6152.
CDP-diacylglycerol => Phosphatidylglycerophosphate. CDP-diacylglycerol + sn-Glycerol 3-phosphate <=> CMP + Phosphatidylglycerophosphate (R01801, EC 2.7.8.5). Catalysed by CDP-diacylglycerol---glycerol-3-phosphate 3-phosphatidyltransferase: BN159_2694, BN159_7062.
Phosphatidylglycerol => 1,2-Diacyl-sn-glycerol + 1,2-Diacyl-sn-glycerol. Phosphatidylglycerol + H2O <=> 1,2-Diacyl-sn-glycerol + sn-Glycerol 3-phosphate (R02027, EC 3.1.4.3). Catalysed by phospholipase C: plcN.
CDP-diacylglycerol + Phosphatidylglycerol => Cardiolipin. Phosphatidylglycerol + CDP-diacylglycerol <=> Cardiolipin + CMP (R02030, EC 2.7.8.41). Catalysed by cardiolipin synthase (CMP-forming): BN159_7205.

[Modules complete in this genome]
Phosphatidylcholine (PC) biosynthesis, PE => PC (M00091)
Phosphatidylethanolamine (PE) biosynthesis, PA => PS => PE (M00093)
